MapMan bin: Cytoskeleton organisation > actin and tubulin folding > CCT chaperonin folding complex > subunit theta (CCT8)
Species: Zostera marina
Database: MapMan bin assignment (PLAZA 5.0)
Identifier: 20.3.1.8
Parent bin: Cytoskeleton organisation > actin and tubulin folding > CCT chaperonin folding complex

Genes assigned to this bin (1):
- Zosma06g05730
